Pathway: Pentose and glucuronate interconversions - Sulfurimonas paralvinellae
KEGG pathway spal00040
Organism: Sulfurimonas paralvinellae (Prokaryotes > Bacteria > Campylobacterota > Sulfurimonas)
Derived from the reference map by orthology, which does not show that the pathway is active here.
Class: Metabolism > Carbohydrate metabolism

[Reactions]
- UDP-glucose <=> UDP-glucuronate. UDP-glucose + H2O + 2 NAD+ <=> UDP-glucuronate + 2 NADH + 2 H+ (R00286, EC 1.1.1.22). Catalysed by UDPglucose 6-dehydrogenase: FM071_07420.
- D-Glucose 1-phosphate => UDP-glucose. UTP + D-Glucose 1-phosphate <=> Diphosphate + UDP-glucose (R00289, EC 2.7.7.9). Catalysed by UTP--glucose-1-phosphate uridylyltransferase: galU (FM071_07110).
- D-Ribulose 5-phosphate <=> D-Xylulose 5-phosphate (R01529, EC 5.1.3.1). Catalysed by ribulose-phosphate 3-epimerase: rpe (FM071_02110).
- D-Ribulose 1-phosphate <=> Glycerone phosphate + Glycolaldehyde (R12696, EC 4.1.2.17). Catalysed by L-fuculose-phosphate aldolase: FM071_06640.
